Menaquinone biosynthesis in Halopseudomonas litoralis

Class: Quinol/quinone metabolism. Proteins placed by automatic annotation (unreviewed entries).

Sub-pathway: menaquinol from 1,4-dihydroxy-2-naphthoate
Step 2 of 2: demethylmenaquinone methyltransferase (EC 2.1.1.163); 2-methoxy-6-polyprenyl-1,4-benzoquinol methylase (EC 2.1.1.201). Genes: ubiE (SAMN05216198_3699, A0A1H1XRR2)
  a 2-demethylmenaquinol + S-adenosyl-L-methionine = a menaquinol + S-adenosyl-L-homocysteine + H(+) [RHEA:42640]
  a 2-methoxy-6-(all-trans-polyprenyl)benzene-1,4-diol + S-adenosyl-L-methionine = a 5-methoxy-2-methyl-3-(all-trans-polyprenyl)benzene-1,4-diol + S-adenosyl-L-homocysteine + H(+) [RHEA:28286]
